A KEGG organism pathway
Organism: Kosakonia styphnolobii (Prokaryotes > Bacteria > Enterobacteria > Kosakonia)
The steps and any description are KEGG's general ones. This genome's genes are matched to them by orthology.
Only part of this genome's gene assignments is listed here.

## Reactions
Benzoyl phosphate => Benzoate. Benzoyl phosphate + H2O <=> Benzoate + Orthophosphate (R01421, EC 3.6.1.7). Catalysed by acylphosphatase: yccX (Q5705_08630).

Name of this pathway: Aminobenzoate degradation - Kosakonia styphnolobii
KEGG pathway ksy00627
Class: Metabolism > Xenobiotics biodegradation and metabolism
